Ectoine biosynthesis in Phytomonospora endophytica

Class: Amine and polyamine biosynthesis. Proteins placed by automatic annotation (unreviewed entries).

Sub-pathway: L-ectoine from L-aspartate 4-semialdehyde
Step 1 of 3: diaminobutyrate--2-oxoglutarate transaminase (EC 2.6.1.76). Genes: HNR73_001224 (A0A841FJQ1)
  L-2,4-diaminobutanoate + 2-oxoglutarate = L-aspartate 4-semialdehyde + L-glutamate [RHEA:11160]
Step 2 of 3: diaminobutyrate acetyltransferase (EC 2.3.1.178). Genes: ectA (HNR73_001223, A0A841FAT8)
  L-2,4-diaminobutanoate + acetyl-CoA = (2S)-4-acetamido-2-aminobutanoate + CoA + H(+) [RHEA:16901]
Step 3 of 3: ectoine synthase (EC 4.2.1.108). Genes: ectC (HNR73_001225, A0A841FHQ4)
  (2S)-4-acetamido-2-aminobutanoate = L-ectoine + H2O [RHEA:17281]
